One subsystem of AGORA2 Brachyspira aalborgi W1, a genome-scale metabolic model of Brachyspira aalborgi W1, version 2.01: 14 reactions and 16 genes.

- 5-Deoxyadenosine + Water => 5-deoxyribose + Adenine in the cytosol. 5-deoxyadenosine nuclosidase, no gene assigned.
- N(2)-acetyl-L-ornithine + 2-Oxoglutarate <=> 2-acetamido-5-oxopentanoate + L-glutamate in the cytosol. acetylornithine transaminase (EC 2.6.1.11), encoded by Brachyspira_aalborgi_W1__.RAST.CDS.647.
- ATP + L-glutamate => ADP + L-Glutamate 5-phosphate in the cytosol. glutamate 5-kinase (EC 2.7.2.11), encoded by Brachyspira_aalborgi_W1__.RAST.CDS.1164.
- L-Glutamate 5-phosphate + proton + Nicotinamide adenine dinucleotide phosphate - reduced <=> L-Glutamate 5-semialdehyde + Nicotinamide adenine dinucleotide phosphate + hydrogenphosphate in the cytosol. Glutamate-5-semialdehyde dehydrogenase, reversible (EC 1.2.1.41), encoded by Brachyspira_aalborgi_W1__.RAST.CDS.360.
- N(2)-acetyl-L-ornithine + L-glutamate <=> N-acetyl-L-glutamate(2-) + Ornithine in the cytosol. ornithine transacetylase (EC 2.3.1.35), encoded by Brachyspira_aalborgi_W1__.RAST.CDS.649 or Brachyspira_aalborgi_W1__.RAST.CDS.1592.
- N-acetyl-L-glutamate(2-) + ATP => N-acetyl-L-gamma-glutamyl phosphate(3-) + ADP in the cytosol. acetylglutamate kinase (EC 2.7.2.8), encoded by Brachyspira_aalborgi_W1__.RAST.CDS.648.
- ATP + Carbon dioxide + Ammonium <=> ADP + Carbamoyl phosphate + 2 proton in the cytosol. Carbamate kinase (EC 2.7.2.2), encoded by Brachyspira_aalborgi_W1__.RAST.CDS.143.
- 2-Oxoglutarate + erythro-4-hydroxy-L-glutamate(1-) => 4-hydroxy-2-oxoglutarate(2-) + L-glutamate in the cytosol. L-Erythro-4-Hydroxyglutamate:2-Oxoglutarate Aminotransferase (EC 2.6.1.1), encoded by Brachyspira_aalborgi_W1__.RAST.CDS.503 or Brachyspira_aalborgi_W1__.RAST.CDS.809.
- 4-hydroxy-2-oxoglutarate(2-) <=> glyoxylate + Pyruvate in the cytosol. 2-dehydro-3-deoxy-phosphogluconate aldolase (EC 4.1.2.14), encoded by Brachyspira_aalborgi_W1__.RAST.CDS.54 and Brachyspira_aalborgi_W1__.RAST.CDS.54.
- 5-Methylthioadenosine + Water => 5-Methylthio-D-ribose + Adenine in the cytosol. methylthioadenosine nucleosidase (EC 3.2.2.16), encoded by Brachyspira_aalborgi_W1__.RAST.CDS.441 and Brachyspira_aalborgi_W1__.RAST.CDS.441.
- 5-Methylthio-D-ribose + ATP => 5-Methylthio-5-deoxy-D-ribose 1-phosphate + ADP + proton in the cytosol. 5-methylthioribose kinase (EC 2.7.1.100), encoded by Brachyspira_aalborgi_W1__.RAST.CDS.1009 or Brachyspira_aalborgi_W1__.RAST.CDS.32.
- 5-Methylthio-5-deoxy-D-ribose 1-phosphate <=> 5-Methylthio-5-deoxy-D-ribulose 1-phosphate in the cytosol. 5-Methylthioribose-1-Phosphate Isomerase (EC 5.3.1.23), encoded by Brachyspira_aalborgi_W1__.RAST.CDS.31 or Brachyspira_aalborgi_W1__.RAST.CDS.1007.
- Nicotinamide adenine dinucleotide phosphate + L-proline <=> 1-Pyrroline-5-carboxylate + 2 proton + Nicotinamide adenine dinucleotide phosphate - reduced in the cytosol. L-ProlineNADP+ 5-oxidoreductase (EC 1.5.1.2), encoded by Brachyspira_aalborgi_W1__.RAST.CDS.739.
- Nicotinamide adenine dinucleotide + L-proline => 1-Pyrroline-5-carboxylate + 2 proton + Nicotinamide adenine dinucleotide - reduced in the cytosol. L-ProlineNAD+ 5-Oxidoreductase (EC 1.5.1.2, 1.5.99.8), encoded by Brachyspira_aalborgi_W1__.RAST.CDS.739.

Subsystem: Arginine and proline metabolism